Organism: Arabidopsis thaliana
Source: MapMan bin assignment (MapMan store resource 532)

Genes assigned to this bin (1):
- PYM (partner of Y14-MAGO)

MapMan bin: RNA processing > RNA homeostasis > Exon Junction complex (EJC) > peripheral components > component PYM
Identifier: 16.4.5.2.3
Parent bin: RNA processing > RNA homeostasis > Exon Junction complex (EJC) > peripheral components
